A KEGG organism pathway
Organism: Ruegeria conchae (Prokaryotes > Bacteria > Alphaproteobacteria > Ruegeria)
The steps and any description are KEGG's general ones. This genome's genes are matched to them by orthology.

Genes:
  K3740_02315: tRNA-Met [K14230]
  K3740_09260: tRNA-Ile [K14230]
  K3740_14755: tRNA-Met [K14230]
  K3740_14930: tRNA-Met [K14230]
  K3740_18745: tRNA-Met [K14230]
  dnaK (K3740_18425): molecular chaperone DnaK [K04043]
  groL (K3740_13450): chaperonin GroEL [K04077; EC 5.6.1.7]
  K3740_13580: gamma-glutamylcyclotransferase [K07232; EC 4.3.2.7]

Name of this pathway: Integrated stress response (ISR) signaling pathway - Ruegeria conchae
KEGG pathway rcon04156
Class: Cellular Processes > Cell growth and death
